Oxidative phosphorylation in Tabrizicola piscis

Class: Energy metabolism. Proteins placed by automatic annotation (unreviewed entries).

Member: cytochrome-c oxidase (EC 7.1.1.9). Genes: ctaD (EI545_02455, A0A3S8U2E6), ccoN (EI545_08665, A0A3S8U5S0)
  4 Fe(II)-[cytochrome c] + O2 + 8 H(+)(in) = 4 Fe(III)-[cytochrome c] + 2 H2O + 4 H(+)(out) [RHEA:11436]
Other members. Genes: ccoP (EI545_08650, A0A3S8U5T8)
